Prephenate biosynthesis in Lysobacter capsici AZ78

Class: Metabolic intermediate biosynthesis. Proteins placed by automatic annotation (unreviewed entries).

Sub-pathway: prephenate from chorismate
Step 1 of 1: chorismate mutase (EC 5.4.99.5); prephenate dehydratase (EC 4.2.1.51). Genes: AZ78_0869 (A0A120AFN8)
  chorismate = prephenate [RHEA:13897]
  prephenate + H(+) = 3-phenylpyruvate + CO2 + H2O [RHEA:21648]
